A KEGG organism pathway
Organism: Aristophania vespae (Prokaryotes > Bacteria > Alphaproteobacteria > Aristophania)
The steps and any description are KEGG's general ones. This genome's genes are matched to them by orthology.

Genes
secY (GT348_06195): preprotein translocase subunit SecY [K03076]
secE (GT348_00865): preprotein translocase subunit SecE [K03073]
secG (GT348_03555): preprotein translocase subunit SecG [K03075]
secD (GT348_03995): protein translocase subunit SecD [K03072]
yajC (GT348_02700): preprotein translocase subunit YajC [K03210]
yidC (GT348_02835): membrane protein insertase YidC [K03217]
secA (GT348_02170): preprotein translocase subunit SecA [K03070; EC 7.4.2.8]
secB (GT348_03075): protein-export chaperone SecB [K03071]
GT348_05505: signal recognition particle protein [K03106; EC 3.6.5.4]
ffs (GT348_00985): signal recognition particle sRNA small type [K01983]
ftsY (GT348_00490): signal recognition particle-docking protein FtsY [K03110]
GT348_00295: twin-arginine translocase TatA/TatE family subunit [K03116]
tatC (GT348_02530): twin-arginine translocase subunit TatC [K03118]
lepB (GT348_02735): signal peptidase I [K03100; EC 3.4.21.89]
lspA (GT348_00310): signal peptidase II [K03101; EC 3.4.23.36]

This pathway is Protein export - Aristophania vespae.
KEGG pathway bomb03060
Class: Genetic Information Processing > Folding, sorting and degradation

The protein export is the active transport of proteins from the cytoplasm to the exterior of the cell, or to the periplasmic compartment in Gram-negative bacteria. The sec dependent pathway is the general protein export system that transports newly synthesized proteins into or across the cell membrane. The translocation channel is formed from a conserved trimeric membrane protein complex, called the Sec61/SecY complex. The twin-arginine translocation (Tat) pathway is another protein transport system that transports folded proteins in bacteria, archaea, and chloroplasts. Many Tat systems comprise three functionally different membrane proteins, TatA, TatB, and TatC, but TatA and TatE seem to have overlapping functions, with TatA having by far the more important role.
